Nitrate reduction (assimilation) in Caulobacter vibrioides CB15

Class: Nitrogen metabolism. Proteins placed by automatic annotation (unreviewed entries).

Other members. Genes: CC_0615 (Q9AAI3)
